Protein modification > phosphorylation > protein serine/threonine phosphatase superfamily > PPP Fe-Zn-dependent phosphatase families > PP7-class phosphatase
Helianthus annuus, MapMan bin assignment (PLAZA 5.0)

Identifier: 18.4.25.1.6
Parent bin: Protein modification > phosphorylation > protein serine/threonine phosphatase superfamily > PPP Fe-Zn-dependent phosphatase families

Genes assigned to this bin (2):
- HanXRQChr02g0055091
- HanXRQChr10g0316191
